Organism: Oryza meridionalis
Source: PlantRegMap
Method: promoter scan with the factor's binding motif, no further support

Genes with the motif in their promoter (699):
OMERI01G28910, OMERI05G18460, OMERI05G09500, OMERI10G08920, OMERI11G19380, OMERI09G02970, OMERI11G15550, OMERI08G00150, OMERI04G09640, OMERI01G21850, TRNA_91, NCRNA_6965, NCRNA_1375, OMERI07G03880, OMERI08G08830, OMERI09G08920, OMERI06G27750, NCRNA_1216, OMERI03G22560, OMERI09G11640, OMERI01G01420, OMERI02G22480, OMERI06G08500, NCRNA_301, OMERI12G05430,
OMERI12G06090, OMERI04G06830, OMERI01G23810, OMERI08G16040, OMERI12G02120, OMERI07G17470, TRNA_223, OMERI03G34600, OMERI05G18750, NCRNA_1290, OMERI11G11600, OMERI04G03580, NCRNA_1318, OMERI02G23530, OMERI01G37510, OMERI06G21990, OMERI02G09730, OMERI04G18220, OMERI06G20250, OMERI01G25830, OMERI05G05080, OMERI03G06870, OMERI03G30060, OMERI08G11050, OMERI12G12850,
OMERI03G25420, OMERI03G07790, NCRNA_969, TRNA_30, OMERI10G09440, OMERI06G02850, OMERI11G07040, OMERI04G24460, OMERI01G13220, OMERI12G12950, OMERI06G20720, OMERI05G21650, NCRNA_88, OMERI06G15460, OMERI01G35520, OMERI02G24500, TRNA_423, NCRNA_245, NCRNA_64, OMERI05G02910, OMERI04G16620, OMERI10G09780, OMERI12G07850, OMERI10G07600, NCRNA_794,
OMERI03G30380, OMERI02G02390, OMERI09G13120, OMERI04G01880, OMERI08G12640, OMERI06G11240, OMERI02G13970, OMERI02G05270, OMERI01G19030, OMERI02G14950, OMERI09G08270, OMERI05G09980, OMERI07G09590, OMERI06G22280, OMERI04G17940, OMERI02G01180, OMERI03G18810, OMERI02G29690, OMERI02G35560, OMERI02G29660, OMERI06G25060, OMERI10G08160, OMERI02G30140, OMERI02G05680, OMERI04G20340,
OMERI06G15970, OMERI09G07980, OMERI02G08540, OMERI04G01360, OMERI08G04180, OMERI02G13660, OMERI07G06540, OMERI06G06880, OMERI04G22450, NCRNA_175, OMERI02G15560, TRNA_417, OMERI05G05250, OMERI02G06270, OMERI07G01670, OMERI04G10430, OMERI01G05360, OMERI03G37790, OMERI07G19880, OMERI02G21740, TRNA_107, OMERI01G06890, NCRNA_40, OMERI03G05960, TRNA_61,
OMERI04G19870, OMERI02G33870, OMERI09G10470, OMERI07G10670, OMERI09G05740, OMERI04G12320, OMERI10G13240, OMERI03G35550, OMERI05G05620, OMERI02G30310, OMERI11G03550, OMERI08G06850, NCRNA_481, OMERI03G21890, OMERI11G13900, OMERI06G13950, OMERI04G23720, OMERI11G12360, OMERI01G27930, OMERI11G00930, OMERI05G07060, OMERI03G24120, NCRNA_6760, OMERI01G19400, OMERI06G27020,
OMERI04G21530, OMERI08G10310, TRNA_339, OMERI03G34210, NCRNA_1225, OMERI03G20660, OMERI08G09860, OMERI10G10050, OMERI11G16690, OMERI01G29940, OMERI09G13520, NCRNA_7162, OMERI05G08270, OMERI06G10420, OMERI12G11930, OMERI07G20630, OMERI03G04930, NCRNA_1934, OMERI06G11070, OMERI03G32750, OMERI08G10820, OMERI04G16910, OMERI11G08570, OMERI01G19020, OMERI10G01290,
OMERI07G13600, OMERI09G10580, OMERI02G17110, OMERI08G11640, OMERI08G09050, OMERI02G09390, OMERI01G37930, OMERI03G31190, OMERI11G03450, OMERI04G20140, OMERI11G02540, NCRNA_1155, OMERI02G30870, OMERI05G19630, NCRNA_6838, OMERI06G22000, OMERI04G22280, OMERI08G12110, OMERI05G19930, OMERI09G02210, OMERI03G32250, OMERI04G14200, OMERI07G17520, OMERI08G06040, OMERI03G30390,
OMERI04G25730, TRNA_477, OMERI09G09100, OMERI08G02400, OMERI10G05920, OMERI03G32220, OMERI08G05670, OMERI12G14170, OMERI03G12810, OMERI02G04740, OMERI09G05600, OMERI03G18750, NCRNA_7193, OMERI09G04360, NCRNA_6769, OMERI03G10950, OMERI11G08810, OMERI06G01470, OMERI07G23910, OMERI10G10120, OMERI03G23050, OMERI09G13530, OMERI01G22600, OMERI02G16670, NCRNA_677,
OMERI05G09720, OMERI02G33420, OMERI05G11180, OMERI09G04560, OMERI03G13570, OMERI11G00090, OMERI02G16610, OMERI11G11750, OMERI01G12410, OMERI01G03520, OMERI03G25680, OMERI02G11670, OMERI06G25810, OMERI01G15450, OMERI03G19790, OMERI03G03670, NCRNA_422, OMERI01G18180, OMERI10G10490, OMERI06G21720, NCRNA_120, NCRNA_962, OMERI02G22490, OMERI02G34560, OMERI10G00310,
OMERI03G03060, OMERI09G03460, OMERI05G13010, OMERI10G14980, OMERI10G08330, OMERI05G04140, OMERI10G04300, OMERI08G00850, OMERI12G14660, NCRNA_366, OMERI11G03140, OMERI06G12630, OMERI03G37130, OMERI02G30330, OMERI06G20860, OMERI05G08190, OMERI03G08840, OMERI08G04410, OMERI07G18270, OMERI11G00940, OMERI03G00830, OMERI08G00200, OMERI07G09010, OMERI02G14470, OMERI04G24620,
NCRNA_1341, OMERI09G06980, NCRNA_210, OMERI11G19190, OMERI07G18290, OMERI10G09080, OMERI04G05090, OMERI04G01890, OMERI03G35290, OMERI04G00140, OMERI08G11440, OMERI03G02780, OMERI06G15210, OMERI03G26970, NCRNA_167, OMERI09G15040, OMERI06G01500, OMERI06G18000, OMERI12G00800, OMERI01G21050, OMERI10G08930, OMERI06G12770, OMERI03G11330, OMERI10G08360, NCRNA_405,
OMERI01G11290, OMERI02G01580, OMERI05G10300, OMERI05G09960, OMERI01G12960, OMERI01G22030, OMERI09G01060, OMERI10G09580, OMERI03G12790, OMERI02G27070, OMERI06G22980, OMERI01G01900, OMERI05G05260, OMERI07G00750, NCRNA_493, OMERI06G17880, OMERI01G11800, OMERI04G17420, OMERI01G16850, NCRNA_361, OMERI02G22120, OMERI05G06690, OMERI12G14160, OMERI01G00750, OMERI02G11780,
OMERI11G15450, OMERI11G01040, OMERI10G05900, NCRNA_6747, OMERI06G16850, OMERI07G03900, OMERI10G07280, OMERI05G06660, OMERI02G33920, OMERI06G11180, OMERI04G24740, OMERI12G14370, OMERI04G02460, OMERI09G00980, OMERI04G09330, OMERI02G35760, OMERI10G14240, OMERI05G14710, OMERI08G17270, OMERI11G14050, OMERI04G18260, OMERI04G21520, OMERI03G33570, OMERI02G34950, OMERI12G11150,
TRNA_532, OMERI08G08150, NCRNA_685, OMERI06G12170, OMERI02G31680, OMERI04G00070, OMERI03G15240, OMERI06G04940, OMERI05G16210, OMERI04G21960, OMERI04G09720, OMERI05G11900, OMERI08G14400, OMERI08G17510, OMERI06G07040, OMERI05G02440, NCRNA_930, OMERI04G13740, OMERI10G04490, OMERI09G00380, OMERI08G01070, OMERI02G20940, TRNA_452, OMERI01G32440, OMERI02G00910,
OMERI07G00870, OMERI02G11050, NCRNA_482, OMERI05G17860, OMERI04G06200, OMERI01G33930, OMERI08G05030, OMERI01G16480, OMERI02G19080, OMERI02G09630, OMERI01G38160, OMERI02G11760, OMERI01G23220, OMERI01G00480, OMERI05G22160, NCRNA_763, OMERI12G01500, OMERI06G08070, OMERI04G22530, OMERI02G03320, OMERI02G32120, OMERI10G09500, OMERI04G17500, NCRNA_539, OMERI08G07500,
OMERI02G35920, OMERI06G04420, OMERI03G19950, OMERI12G12140, OMERI12G05610, OMERI10G02470, OMERI07G16350, OMERI07G03000, NCRNA_277, OMERI05G08630, NCRNA_1281, OMERI01G41780, OMERI03G13940, OMERI01G12500, OMERI07G00190, NCRNA_7085, OMERI08G10360, OMERI04G03230, OMERI01G34560, OMERI04G21940, OMERI03G25430, OMERI01G39280, OMERI09G05380, OMERI02G34820, OMERI09G02050,
OMERI03G14730, OMERI09G03860, OMERI12G01480, OMERI10G12950, OMERI03G21860, OMERI08G00320, OMERI10G02720, OMERI03G05440, OMERI01G20320, OMERI11G14890, NCRNA_191, OMERI09G00920, OMERI01G32690, OMERI01G29400, OMERI05G04150, OMERI02G17340, OMERI05G18170, OMERI01G42120, OMERI12G12580, OMERI01G15200, NCRNA_378, OMERI03G08860, TRNA_514, NCRNA_6942, OMERI04G20160,
OMERI01G37260, OMERI11G08140, NCRNA_226, OMERI09G14270, OMERI03G20450, OMERI03G13350, OMERI05G17910, OMERI08G05300, OMERI06G10510, OMERI04G13940, OMERI07G20820, OMERI04G00420, OMERI08G16330, OMERI03G31280, OMERI04G25720, OMERI05G00730, OMERI03G36300, OMERI01G25680, OMERI03G27060, OMERI02G20180, OMERI02G30070, OMERI02G23470, OMERI03G14480, OMERI03G25150, OMERI01G13380,
OMERI11G03370, TRNA_322, NCRNA_6855, OMERI10G12530, OMERI03G29530, NCRNA_779, OMERI12G14760, NCRNA_971, OMERI12G02110, OMERI02G02910, OMERI08G11320, OMERI01G42170, OMERI02G07960, OMERI05G16830, OMERI08G14340, OMERI05G11570, OMERI11G14580, OMERI10G09420, OMERI05G13160, OMERI03G34420, OMERI03G05910, OMERI09G08540, TRNA_7, OMERI11G03970, OMERI11G01180,
OMERI02G34460, OMERI02G17140, OMERI06G00610, NCRNA_676, OMERI02G04930, OMERI02G09950, OMERI04G12860, OMERI08G18250, OMERI12G11820, OMERI10G06690, OMERI07G10230, OMERI06G16990, OMERI02G07010, OMERI06G25600, OMERI04G25270, OMERI01G15700, OMERI01G14050, OMERI03G08200, OMERI02G33930, OMERI06G26850, OMERI03G17440, OMERI04G11300, OMERI12G09020, OMERI10G06220, OMERI07G21800,
OMERI05G07730, OMERI08G10480, OMERI05G08030, OMERI09G14740, TRNA_428, OMERI05G11970, OMERI04G18360, OMERI06G18300, NCRNA_963, OMERI07G09940, OMERI03G30470, OMERI01G07520, OMERI06G22020, OMERI01G18530, OMERI02G05890, OMERI09G08610, OMERI05G23740, OMERI11G12060, OMERI02G29760, NCRNA_839, OMERI03G26260, OMERI11G17280, OMERI11G03540, OMERI12G09660, OMERI01G18900,
OMERI07G04370, OMERI12G00750, OMERI02G06970, OMERI11G02300, OMERI02G16180, OMERI06G24480, OMERI02G04110, OMERI02G01140, OMERI05G22120, OMERI08G15140, OMERI02G13000, OMERI01G01240, OMERI05G18820, OMERI01G41100, OMERI09G04060, OMERI03G16150, OMERI08G00360, OMERI03G05820, OMERI04G06860, OMERI02G26110, OMERI06G06960, OMERI01G30750, OMERI01G40510, OMERI11G09630, OMERI11G13660,
OMERI02G21150, OMERI01G24960, OMERI02G21310, OMERI08G17100, OMERI02G00920, RBCS, NCRNA_479, OMERI01G20240, OMERI03G04190, OMERI03G26180, OMERI02G34570, OMERI09G09970, OMERI02G18170, OMERI05G03000, OMERI12G13440, OMERI07G20470, OMERI12G00180, OMERI01G02250, OMERI11G06270, OMERI06G06890, OMERI01G30670, OMERI01G01750, OMERI05G13560, OMERI06G13040, OMERI05G06450,
OMERI11G16060, OMERI02G08000, OMERI04G23210, OMERI06G15230, OMERI06G18570, OMERI06G17890, TRNA_108, OMERI01G01400, OMERI08G17190, OMERI11G18810, psbA, OMERI05G19800, OMERI09G01070, OMERI04G12660, OMERI09G02720, MLO, OMERI04G18610, OMERI05G14010, OMERI01G29470, OMERI02G05520, OMERI12G12280, OMERI10G15190, OMERI07G09240, OMERI02G08440, OMERI09G11270,
OMERI10G06050, OMERI09G11670, OMERI03G22680, OMERI02G11800, OMERI04G05010, OMERI04G26120, NCRNA_254, OMERI01G29410, OMERI07G05890, OMERI01G13930, OMERI08G16110, OMERI09G03600, NCRNA_613, OMERI07G01250, TRNA_124, OMERI01G28380, OMERI06G03020, OMERI05G21080, OMERI03G15950, NCRNA_703, OMERI09G14630, OMERI07G04570, OMERI01G18950, NCRNA_1910, OMERI06G20800,
NCRNA_982, OMERI05G01120, OMERI02G27000, OMERI01G42210, TRNA_460, NCRNA_825, OMERI02G09960, OMERI05G19040, OMERI05G17210, OMERI10G15320, OMERI03G24940, OMERI01G34250, OMERI03G10420, OMERI04G08340, OMERI06G10000, NCRNA_1729, OMERI06G07080, OMERI01G04290, OMERI04G14150, OMERI01G39250, OMERI09G01360, TRNA_469, OMERI08G03170, OMERI11G13120, OMERI10G12960,
TRNA_331, OMERI10G09990, OMERI07G02330, OMERI04G06910, OMERI01G09260, TRNA_439, OMERI02G33320, OMERI03G14790, OMERI10G03850, OMERI05G07930, OMERI01G16860, OMERI07G07220, OMERI04G05810, OMERI04G01700, NCRNA_6714, OMERI06G02160, OMERI04G21480, OMERI01G16100, OMERI01G40980, OMERI03G08400, OMERI01G36310, TRNA_332, OMERI04G10480, TRNA_396

Regulon: OMERI01G25110 targets
